Glycogen biosynthesis in Tomitella fengzijianii

Class: Glycan biosynthesis. Proteins placed by automatic annotation (unreviewed entries).

Other members. Genes: glgB (FO059_11105, A0A516X3X5)
